Organism: Thermus thermophilus HB8. Proteins placed by automatic annotation (unreviewed entries).

Member: methylenetetrahydrofolate reductase (NADH) (EC 1.5.1.54); methylenetetrahydrofolate reductase [NAD(P)H] (EC 1.5.1.20). Genes: TTHA0327 (Q5SLG6)
  (6S)-5-methyl-5,6,7,8-tetrahydrofolate + NAD(+) = (6R)-5,10-methylene-5,6,7,8-tetrahydrofolate + NADH + H(+) [RHEA:19821]

Pathway: tetrahydrofolate interconversion (one-carbon metabolism) in Thermus thermophilus HB8.
